Gut microbiome atlas model msp_0848: Chlorocyclohexane and chlorobenzene degradation
Organism: unclassified Lachnospiraceae (metagenomic species pangenome msp_0848)
6 reactions.
The model file names no subsystems; reactions are grouped by the subsystem or pathway that their identifiers have in BiGG, VMH, KEGG or MetaCyc, so a group may be only a fragment of its pathway.

- H2O + Chloroacetic acid <=> H+ + Cl- + Glycolate in the cytosol. Chloroacetic acid halidohydrolase (EC 3.8.1.2, 3.8.1.3), no gene assigned.
- H2O + 1,3,4,6-Tetrachloro-1,4-cyclohexadiene <=> H+ + Cl- + 2,4,5-Trichloro-2,5-cyclohexadiene-1-ol in the cytosol. 1,3,4,6-Tetrachloro-1,4-cyclohexadiene chlorohydrolase (EC 3.8.1.5), no gene assigned.
- H2O + 2,4,5-Trichloro-2,5-cyclohexadiene-1-ol <=> H+ + Cl- + 2,5-Dichloro-2,5-cyclohexadiene-1,4-diol in the cytosol. rxn03671 (EC 3.8.1.5), no gene assigned.
- H2O + beta-BHC <=> H+ + Cl- + beta-2,3,4,5,6-Pentachlorocyclohexanol in the cytosol. beta-hexachlorocyclohexane halidohydrolase (EC 3.8.1.5), no gene assigned.
- H2O + beta-2,3,4,5,6-Pentachlorocyclohexanol <=> H+ + Cl- + beta-2,3,5,6-Tetrachloro-1,4-cyclohexanediol in the cytosol. beta-2,3,4,5,6-Pentachlorocyclohexanol halidohydrolase (EC 3.8.1.5), no gene assigned.
- O2 + 4-Chlorocatechol => H+ + 5-Chloro-2-hydroxymuconic semialdehyde in the cytosol. rxn03706 (EC 1.13.11.2), no gene assigned.